Glycosphingolipid biosynthesis - globo and isoglobo series - Ruditapes philippinarum (Manila clam)
KEGG pathway rphi00603
Organism: Ruditapes philippinarum (Manila clam) (Eukaryotes > Animals > other Protostomes > Mollusks)
Genes are placed on KEGG's reference pathway by orthology. The organism may not use every step.
Class: Metabolism > Glycan biosynthesis and metabolism

Reactions
  Globotriaosylceramide => Lactosylceramide. H2O + Globotriaosylceramide <=> D-Galactose + Lactosylceramide (R05961, EC 3.2.1.22). Catalysed by alpha-galactosidase: 132731919.
  Globoside => Globotriaosylceramide. H2O + Globoside <=> N-Acetyl-D-galactosamine + Globotriaosylceramide (R05963, EC 3.2.1.52). Catalysed by hexosaminidase: 132721411, 132721412, 132746686, 132750412.
  Globoside => Galactosylgloboside. UDP-D-galactose + Globoside <=> UDP + Galactosylgloboside (R05964, EC 2.4.1.-). Catalysed by beta-1,3-galactosyltransferase 5: 132724111, 132726510, 132743212, 132752720.
  Galactosylgloboside => Globo-H. GDP-L-fucose + Galactosylgloboside <=> GDP + Globo-H (R05968, EC 2.4.1.69). Catalysed by galactoside 2-L-fucosyltransferase 1/2: 132714121, 132718384, 132719141, 132731407, 132737299, 132737569, 132739401, 132744264, 132749977, 132754589, 132755520, 132757785, 132758061, 132758307.
  Forssman antigen => Globoside. H2O + Forssman antigen <=> N-Acetyl-D-galactosamine + Globoside (R05966, EC 3.2.1.49). Catalysed by alpha-N-acetylgalactosaminidase: 132717197, 132717447, 132721887, 132721890, 132722113, 132729233, 132731067, 132731918, 132738372, 132753260.
